A KEGG organism pathway
Organism: Pseudomonas oryzihabitans PRS08-11306 (Prokaryotes > Bacteria > other Gammaproteobacteria > Pseudomonas)
Genes are placed on KEGG's reference pathway by orthology. The organism may not use every step.

Reactions:
- Propanoyl-CoA <=> Propenoyl-CoA. Electron-transferring flavoprotein + Propanoyl-CoA <=> Reduced electron-transferring flavoprotein + Propenoyl-CoA (R04432, EC 1.3.8.1). Catalysed by butyryl-CoA dehydrogenase: BJP27_22265.
- Propenoyl-CoA <=> 3-Hydroxypropionyl-CoA. 3-Hydroxypropionyl-CoA <=> Propenoyl-CoA + H2O (R03045, EC 4.2.1.17). Catalysed by enoyl-CoA hydratase: BJP27_00240; 3-hydroxyacyl-CoA dehydrogenase / enoyl-CoA hydratase / 3-hydroxybutyryl-CoA epimerase / enoyl-CoA isomerase: BJP27_08295.
- 3-Oxopropanoate => Acetyl-CoA. 3-Oxopropanoate + CoA + NAD+ <=> Acetyl-CoA + CO2 + NADH + H+ (R00705, EC 1.2.1.18, 1.2.1.27). Catalysed by malonate-semialdehyde dehydrogenase (acetylating) / methylmalonate-semialdehyde dehydrogenase: BJP27_00325, BJP27_03865, BJP27_06550, BJP27_16910.
- 3-Oxopropanoate => Acetyl-CoA. 3-Oxopropanoate + CoA + NADP+ <=> Acetyl-CoA + CO2 + NADPH + H+ (R00706, EC 1.2.1.18). Catalysed by malonate-semialdehyde dehydrogenase (acetylating) / methylmalonate-semialdehyde dehydrogenase: BJP27_00325, BJP27_03865, BJP27_06550, BJP27_16910.
- 3-Oxopropanoate <=> beta-Alanine. L-Alanine + 3-Oxopropanoate <=> Pyruvate + beta-Alanine (R00907, EC 2.6.1.18). Catalysed by beta-alanine--pyruvate transaminase: BJP27_06555.
- beta-Alanine <=> 3-Oxopropanoate. beta-Alanine + 2-Oxoglutarate <=> 3-Oxopropanoate + L-Glutamate (R00908, EC 2.6.1.19). Catalysed by 4-aminobutyrate aminotransferase / (S)-3-amino-2-methylpropionate transaminase / 5-aminovalerate transaminase: BJP27_01860.
- beta-Alanine => Pantothenate. ATP + (R)-Pantoate + beta-Alanine <=> AMP + Diphosphate + Pantothenate (R02473, EC 6.3.2.1). Catalysed by pantoate--beta-alanine ligase: BJP27_16310.
- 3-Ureidopropionate <=> beta-Alanine. 3-Ureidopropionate + H2O <=> beta-Alanine + CO2 + Ammonia (R00905, EC 3.5.1.6). Catalysed by beta-ureidopropionase / N-carbamoyl-L-amino-acid hydrolase: BJP27_01925.
- 3-Aminopropanal => beta-Alanine. 3-Aminopropanal + NAD+ + H2O <=> beta-Alanine + NADH + H+ (R00904, EC 1.2.1.3). Catalysed by aldehyde dehydrogenase (NAD+): BJP27_01725, BJP27_04150, BJP27_11370.
- 4-Aminobutyraldehyde => 4-Aminobutanoate. 4-Aminobutyraldehyde + NAD+ + H2O <=> 4-Aminobutanoate + NADH + H+ (R02549, EC 1.2.1.19, 1.2.1.3). Catalysed by aldehyde dehydrogenase (NAD+): BJP27_01725, BJP27_04150, BJP27_11370; aminobutyraldehyde dehydrogenase: BJP27_03820.

The pathway described above: beta-Alanine metabolism - Pseudomonas oryzihabitans PRS08-11306
KEGG pathway ppsl00410
Class: Metabolism > Metabolism of other amino acids
